Chromatin organisation > post-translational histone modification > histone acetylation > HD1-type histone deacetylase family > class-I histone deacetylase activities > SNL-HDA19 histone deacetylase complex > deacetylase component HDA19
Oryza sativa Japonica Group, MapMan bin assignment (MapMan store resource 541)

Identifier: 12.3.2.3.1.2.1
Parent bin: Chromatin organisation > post-translational histone modification > histone acetylation > HD1-type histone deacetylase family > class-I histone deacetylase activities > SNL-HDA19 histone deacetylase complex

Genes assigned to this bin (4):
- LOC4328717 (histone deacetylase 3-like)
- LOC4328720 (histone deacetylase 2-like)
- LOC4341387 (histone deacetylase 1-like)
- LOC4345332 (histone deacetylase 6)
